IMP biosynthesis via de novo pathway in Methanosarcina vacuolata Z-761

Class: Purine metabolism. Proteins placed by automatic annotation (unreviewed entries).

Sub-pathway: N(1)-(5-phospho-D-ribosyl)glycinamide from 5-phospho-alpha-D-ribose 1-diphosphate
Step 1 of 2: amidophosphoribosyltransferase (EC 2.4.2.14). Genes: purF (MSVAZ_2172, A0A0E3LHK7)
  5-phospho-beta-D-ribosylamine + L-glutamate + diphosphate = 5-phospho-alpha-D-ribose 1-diphosphate + L-glutamine + H2O [RHEA:14905]
Step 2 of 2: phosphoribosylamine--glycine ligase (EC 6.3.4.13). Genes: purD (MSVAZ_2282, A0A0E3LHM9)
  5-phospho-beta-D-ribosylamine + glycine + ATP = N(1)-(5-phospho-beta-D-ribosyl)glycinamide + ADP + phosphate + H(+) [RHEA:17453]

Sub-pathway: N(2)-formyl-N(1)-(5-phospho-D-ribosyl)glycinamide from N(1)-(5-phospho-D-ribosyl)glycinamide (10-formyl THF route)
Step 1 of 1: phosphoribosylglycinamide formyltransferase 1 (EC 2.1.2.2). Genes: MSVAZ_1057 (A0A0E3LGY4), MSVAZ_3314 (A0A0E3Q7G5)
  N(1)-(5-phospho-beta-D-ribosyl)glycinamide + (6R)-10-formyltetrahydrofolate = N(2)-formyl-N(1)-(5-phospho-beta-D-ribosyl)glycinamide + (6S)-5,6,7,8-tetrahydrofolate + H(+) [RHEA:15053]

Sub-pathway: 5-amino-1-(5-phospho-D-ribosyl)imidazole from N(2)-formyl-N(1)-(5-phospho-D-ribosyl)glycinamide
Step 1 of 2: phosphoribosylformylglycinamidine synthase (EC 6.3.5.3). Genes: purS (MSVAZ_2237, A0A0E3LHM0), purL (MSVAZ_2923, A0A0E3Q8X3)
  N(2)-formyl-N(1)-(5-phospho-beta-D-ribosyl)glycinamide + L-glutamine + ATP + H2O = 2-formamido-N(1)-(5-O-phospho-beta-D-ribosyl)acetamidine + L-glutamate + ADP + phosphate + H(+) [RHEA:17129]
Step 1 of 2: phosphoribosylformylglycinamidine synthase (EC 6.3.5.3); glutaminase (EC 3.5.1.2). Genes: purQ (MSVAZ_2238, A0A0E3Q6P0)
  N(2)-formyl-N(1)-(5-phospho-beta-D-ribosyl)glycinamide + L-glutamine + ATP + H2O = 2-formamido-N(1)-(5-O-phospho-beta-D-ribosyl)acetamidine + L-glutamate + ADP + phosphate + H(+) [RHEA:17129]
  L-glutamine + H2O = L-glutamate + NH4(+) [RHEA:15889]
Step 2 of 2: phosphoribosylformylglycinamidine cyclo-ligase (EC 6.3.3.1). Genes: purM (MSVAZ_3380, A0A0E3Q9J5)
  2-formamido-N(1)-(5-O-phospho-beta-D-ribosyl)acetamidine + ATP = 5-amino-1-(5-phospho-beta-D-ribosyl)imidazole + ADP + phosphate + H(+) [RHEA:23032]

Sub-pathway: 5-amino-1-(5-phospho-D-ribosyl)imidazole-4-carboxylate from 5-amino-1-(5-phospho-D-ribosyl)imidazole (N5-CAIR route)
Step 2 of 2: 5-(carboxyamino)imidazole ribonucleotide mutase (EC 5.4.99.18). Genes: purE (MSVAZ_1853, A0A0E3Q5Y7)
  5-carboxyamino-1-(5-phospho-D-ribosyl)imidazole + H(+) = 5-amino-1-(5-phospho-D-ribosyl)imidazole-4-carboxylate [RHEA:13193]

Sub-pathway: 5-amino-1-(5-phospho-D-ribosyl)imidazole-4-carboxamide from 5-amino-1-(5-phospho-D-ribosyl)imidazole-4-carboxylate
Step 1 of 2: phosphoribosylaminoimidazolesuccinocarboxamide synthase (EC 6.3.2.6). Genes: purC (MSVAZ_2928, A0A0E3Q8K4)
  5-amino-1-(5-phospho-D-ribosyl)imidazole-4-carboxylate + L-aspartate + ATP = (2S)-2-[5-amino-1-(5-phospho-beta-D-ribosyl)imidazole-4-carboxamido]succinate + ADP + phosphate + 2 H(+) [RHEA:22628]
Step 2 of 2: adenylosuccinate lyase (EC 4.3.2.2). Genes: MSVAZ_3250 (A0A0E3Q8S9)
  N(6)-(1,2-dicarboxyethyl)-AMP = fumarate + AMP [RHEA:16853]
  (2S)-2-[5-amino-1-(5-phospho-beta-D-ribosyl)imidazole-4-carboxamido]succinate = 5-amino-1-(5-phospho-beta-D-ribosyl)imidazole-4-carboxamide + fumarate [RHEA:23920]

Sub-pathway: 5-formamido-1-(5-phospho-D-ribosyl)imidazole-4-carboxamide from 5-amino-1-(5-phospho-D-ribosyl)imidazole-4-carboxamide (formate route)
Step 1 of 1: formate--phosphoribosylaminoimidazolecarboxamide ligase (EC 6.3.4.23). Genes: purP (MSVAZ_0238, A0A0E3Q1Y3)
  5-amino-1-(5-phospho-beta-D-ribosyl)imidazole-4-carboxamide + formate + ATP = 5-formamido-1-(5-phospho-D-ribosyl)imidazole-4-carboxamide + ADP + phosphate [RHEA:24836]

Not placed at a step:
Other members. Genes: MSVAZ_2884 (A0A0E3Q8G8)
